Organism: Intrasporangium calvum DSM 43043, genome GCF_000184685.1 (Actinomycetota); 3 of 3 orthologous groups of one pathway present.

- LipA, Lipoate synthase (COG0320; EC 2.8.1.8): INTCA_RS10275 (WP_013492851.1, 341 aa), INTCA_RS18065 (WP_013494371.1, 314 aa)
- LipB, Lipoate-protein ligase B (COG0321; EC 2.3.1.181): INTCA_RS10260 (WP_013492848.1, 219 aa)
- LplA, Lipoate-protein ligase A (COG0095; EC 6.3.1.20): INTCA_RS08460 (WP_013492498.1, 349 aa)

Pathway or system: Lipoate biosynthesis.
